LPS lipid A biosynthesis in Nonomuraea wenchangensis

Class: Bacterial outer membrane biogenesis. Proteins placed by automatic annotation (unreviewed entries).

Member: glucosamine-1-phosphate N-acetyltransferase (EC 2.3.1.157); UDP-N-acetylglucosamine diphosphorylase (EC 2.7.7.23). Genes: glmU (SAMN05421811_109231, A0A1I0KSM8)
  alpha-D-glucosamine 1-phosphate + acetyl-CoA = N-acetyl-alpha-D-glucosamine 1-phosphate + CoA + H(+) [RHEA:13725]
  N-acetyl-alpha-D-glucosamine 1-phosphate + UTP + H(+) = UDP-N-acetyl-alpha-D-glucosamine + diphosphate [RHEA:13509]
